Ncoa1
Organism: Mus musculus (translated from human by orthology)
Evidence: text mining, prediction, high-throughput screens or automatic expansion of pathway diagrams; not curated as such by hand
Identifier: P70365
Protein name: Nuclear receptor coactivator 1

Text-mined or predicted regulation:
- Il6 (Interleukin-6) acts on Ncoa1 [REACH; PMID 19701241, 27125199]
- Gsk3b (Glycogen synthase kinase-3 beta) acts on Ncoa1 [NetworKIN; PMID 17570479]
- Mapk14 (Mitogen-activated protein kinase 14) acts on Ncoa1 [NetworKIN; PMID 17570479]
- Ar (Androgen receptor) regulates transcription of Ncoa1 [HTRIdb, RegNetwork, TRED, DoRothEA confidence D; PMID 20610535]
- Stat1 regulates transcription of Ncoa1 [PAZAR, DoRothEA confidence D; PMID 17558387]
- Transcription factors without a cited paper, each regulates transcription of Ncoa1: Batf [HOCOMOCO, ReMap, DoRothEA confidence C]; Bhlhe22, Bmal1, Cebpg, Eomes, Gata1, Grhl2, Gtf2b, Hmbox1, Hoxc11, Ikzf1, Meis2, Nfe2, Nfkb2, Pax8, Pbx2, Pknox1, Pou5f1, Rela, Relb, Setdb1, Six2, Sox11, Sox2, Sox6, Tal1, Zeb2, Zfp644 [ReMap, DoRothEA confidence D]; Cebpa, E2f1, Egr1, Ets1, Fos, Foxa1, Hnf4a, Tfap2c [PAZAR, DoRothEA confidence D]; Ctcf [ARACNe-GTEx, PAZAR, DoRothEA confidence D]; Gata2, Spi1 [PAZAR, ReMap, DoRothEA confidence B]; Gata3 [JASPAR, PAZAR, DoRothEA confidence C]; Nfkb1, Pou4f2 [JASPAR, ReMap, DoRothEA confidence C]; Rara, Rarb, Rarg [RegNetwork, TRED, DoRothEA confidence D]; Smad4, Znf143 [ARACNe-GTEx, ReMap, DoRothEA confidence C]
- Phosphorylation at Ser22 by Mapk1 [PhosphoNetworks]
- Phosphorylation at Ser103 by Atm [REACH; PMID 21550420]
- Phosphorylation at Ser372 by Mapk14 [KEA; PMID 17570479]
- Phosphorylation at Ser395 by Cdk1 [KEA; PMID 17570479]
- Phosphorylation at Ser517 by Cdk1 [KEA; PMID 17570479]; Mapk14 [KEA; PMID 17570479]; Mapk1 [PhosphoNetworks]
- Phosphorylation at Ser566 by Atm [REACH; PMID 21550420]
- Phosphorylation at Ser570 by Atm [REACH; PMID 21550420]
- Phosphorylation at Ser583 by Atm [REACH; PMID 21550420]
- Phosphorylation at Thr1181 by Il6 [REACH; PMID 19701241, 27125199]; Gsk3b [KEA; PMID 17570479]; Mapk14 [KEA; PMID 17570479]